L-phenylalanine degradation in Sphingomonas gei

Class: Amino-acid degradation. Proteins placed by automatic annotation (unreviewed entries).

Sub-pathway: acetoacetate and fumarate from L-phenylalanine
Step 1 of 6: phenylalanine 4-monooxygenase (EC 1.14.16.1). Genes: E5A73_06280 (A0A4S1XH68)
  (6R)-L-erythro-5,6,7,8-tetrahydrobiopterin + L-phenylalanine + O2 = (4aS,6R)-4a-hydroxy-L-erythro-5,6,7,8-tetrahydrobiopterin + L-tyrosine [RHEA:20273]
Step 4 of 6: homogentisate 1,2-dioxygenase (EC 1.13.11.5). Genes: hmgA (E5A73_19325, A0A4S1X192)
  homogentisate + O2 = 4-maleylacetoacetate + H(+) [RHEA:15449]
